Peptidoglycan biosynthesis in Centipeda flueggei ATCC 43531

Class: Cell wall biogenesis. Proteins placed by automatic annotation (unreviewed entries).

Member: UDP-N-acetylmuramate dehydrogenase (EC 1.3.1.98). Genes: murB (HMPREF0908_0715, C4V2H1)
  UDP-N-acetyl-alpha-D-muramate + NADP(+) = UDP-N-acetyl-3-O-(1-carboxyvinyl)-alpha-D-glucosamine + NADPH + H(+) [RHEA:12248]
Member: glutamate racemase (EC 5.1.1.3). Genes: murI (HMPREF0908_1773, C4V5H9)
  L-glutamate = D-glutamate [RHEA:12813]
Member: UDP-N-acetylmuramoyl-L-alanine--D-glutamate ligase (EC 6.3.2.9). Genes: murD (HMPREF0908_1225, C4V3Y1)
  UDP-N-acetyl-alpha-D-muramoyl-L-alanine + D-glutamate + ATP = UDP-N-acetyl-alpha-D-muramoyl-L-alanyl-D-glutamate + ADP + phosphate + H(+) [RHEA:16429]
Member: UDP-N-acetylglucosamine 1-carboxyvinyltransferase (EC 2.5.1.7). Genes: murA (HMPREF0908_2114, C4V5W4)
  phosphoenolpyruvate + UDP-N-acetyl-alpha-D-glucosamine = UDP-N-acetyl-3-O-(1-carboxyvinyl)-alpha-D-glucosamine + phosphate [RHEA:18681]
Member: UDP-N-acetylmuramate--L-alanine ligase (EC 6.3.2.8); D-alanine--D-alanine ligase (EC 6.3.2.4). Genes: murC (HMPREF0908_1223, C4V3X9)
  UDP-N-acetyl-alpha-D-muramate + L-alanine + ATP = UDP-N-acetyl-alpha-D-muramoyl-L-alanine + ADP + phosphate + H(+) [RHEA:23372]
  2 D-alanine + ATP = D-alanyl-D-alanine + ADP + phosphate + H(+) [RHEA:11224]
Member: UDP-N-acetylmuramoyl-L-alanyl-D-glutamate--2,6-diaminopimelate ligase (EC 6.3.2.13). Genes: murE (HMPREF0908_1228, C4V3Y4)
  UDP-N-acetyl-alpha-D-muramoyl-L-alanyl-D-glutamate + meso-2,6-diaminopimelate + ATP = UDP-N-acetyl-alpha-D-muramoyl-L-alanyl-gamma-D-glutamyl-meso-2,6-diaminopimelate + ADP + phosphate + H(+) [RHEA:23676]
Member: peptidoglycan glycosyltransferase (EC 2.4.99.28). Genes: mrdB (HMPREF0908_0977, C4V383)
  [GlcNAc-(1->4)-Mur2Ac(oyl-L-Ala-gamma-D-Glu-L-Lys-D-Ala-D-Ala)](n)-di-trans,octa-cis-undecaprenyl diphosphate + beta-D-GlcNAc-(1->4)-Mur2Ac(oyl-L-Ala-gamma-D-Glu-L-Lys-D-Ala-D-Ala)-di-trans,octa-cis-undecaprenyl diphosphate = [GlcNAc-(1->4)-Mur2Ac(oyl-L-Ala-gamma-D-Glu-L-Lys-D-Ala-D-Ala)](n+1)-di-trans,octa-cis-undecaprenyl diphosphate + di-trans,octa-cis-undecaprenyl diphosphate + H(+) [RHEA:23708]
Member: UDP-N-acetylmuramoyl-tripeptide--D-alanyl-D-alanine ligase (EC 6.3.2.10). Genes: murF (HMPREF0908_1227, C4V3Y3)
  D-alanyl-D-alanine + UDP-N-acetyl-alpha-D-muramoyl-L-alanyl-gamma-D-glutamyl-meso-2,6-diaminopimelate + ATP = UDP-N-acetyl-alpha-D-muramoyl-L-alanyl-gamma-D-glutamyl-meso-2,6-diaminopimeloyl-D-alanyl-D-alanine + ADP + phosphate + H(+) [RHEA:28374]
Member: phospho-N-acetylmuramoyl-pentapeptide-transferase (EC 2.7.8.13). Genes: mraY (HMPREF0908_1226, C4V3Y2)
  UDP-N-acetyl-alpha-D-muramoyl-L-alanyl-gamma-D-glutamyl-meso-2,6-diaminopimeloyl-D-alanyl-D-alanine + di-trans,octa-cis-undecaprenyl phosphate = di-trans,octa-cis-undecaprenyl diphospho-N-acetyl-alpha-D-muramoyl-L-alanyl-D-glutamyl-meso-2,6-diaminopimeloyl-D-alanyl-D-alanine + UMP [RHEA:28386]
Member: undecaprenyldiphospho-muramoylpentapeptide beta-N-acetylglucosaminyltransferase (EC 2.4.1.227). Genes: murG (HMPREF0908_1224, C4V3Y0)
  di-trans,octa-cis-undecaprenyl diphospho-N-acetyl-alpha-D-muramoyl-L-alanyl-D-glutamyl-meso-2,6-diaminopimeloyl-D-alanyl-D-alanine + UDP-N-acetyl-alpha-D-glucosamine = di-trans,octa-cis-undecaprenyl diphospho-[N-acetyl-alpha-D-glucosaminyl-(1->4)]-N-acetyl-alpha-D-muramoyl-L-alanyl-D-glutamyl-meso-2,6-diaminopimeloyl-D-alanyl-D-alanine + UDP + H(+) [RHEA:31227]
